Organism: Beta vulgaris
Source: MapMan bin assignment (PLAZA 5.0)

Transporter (13):
EL10Ac1g01879, EL10Ac3g05013, EL10Ac3g05014, EL10Ac5g13018, EL10Ac3g07217, EL10Ac5g10405, EL10Ac5g12504, EL10Ac3g05016, EL10Ac3g05018, EL10Ac3g05015, EL10Ac6g14696, EL10Ac9g22669, EL10Ac3g05017

Transporter (3):
EL10Ac6g14538, EL10Ac3g04976, EL10Ac6g13250

Transporter trafficking factor (2):
EL10Ac1g00687, EL10Ac8g19649

MapMan bin: Nutrient uptake > phosphorus assimilation > phosphate uptake
Identifier: 25.3.2
Parent bin: Nutrient uptake > phosphorus assimilation
Child terms with annotated genes: Nutrient uptake > phosphorus assimilation > phosphate uptake > phosphate transporter (PHT1) (13); Nutrient uptake > phosphorus assimilation > phosphate uptake > phosphate transporter (PHO1) (3); Nutrient uptake > phosphorus assimilation > phosphate uptake > phosphate transporter trafficking factor (PHF1) (2)
